Arginine biosynthesis in Empedobacter falsenii 1681-1

Genome GCF_013488205.1 (Bacteroidota); 11 of 12 orthologous groups present.

- ArgA, N-acetylglutamate synthase (COG1246; EC 2.3.1.1): FH779_RS06225 (WP_221414075.1, 184 aa)
- ArgB, N-acetylglutamate kinase (COG0548; EC 2.7.2.8): FH779_RS02650 (WP_180905954.1, 255 aa)
- ArgC, N-acetyl-gamma-glutamylphosphate reductase (COG0002; EC 1.2.1.38): FH779_RS02670 (WP_180905958.1, 328 aa)
- ArgD, Acetylornithine aminotransferase (COG0160; EC 2.6.1.11): FH779_RS10440 (WP_180904632.1, 429 aa)
- ArgD, Acetylornithine aminotransferase (COG4992; EC 2.6.1.11;EC 2.6.1.17): FH779_RS02680 (WP_180905960.1, 378 aa), FH779_RS08445 (WP_180906731.1, 395 aa), FH779_RS09400 (WP_180904468.1, 410 aa)
- ArgE, Acetylornithine deacetylase (COG0624; EC 3.5.1.16): FH779_RS02645 (WP_180905953.1, 355 aa), FH779_RS09140 (WP_038334410.1, 460 aa)
- CarA, Carbamoylphosphate synthase small subunit (COG0505; EC 6.3.5.5): FH779_RS02685 (WP_114999100.1, 362 aa)
- CarB, Carbamoylphosphate synthase large subunit (COG0458; EC 6.3.5.5): FH779_RS01750 (WP_180905838.1, 317 aa), FH779_RS02690 (WP_180905961.1, 1076 aa), FH779_RS17415 (WP_180905595.1, 323 aa)
- ArgF, Ornithine carbamoyltransferase (COG0078; EC 2.1.3.3): FH779_RS10915 (WP_180904706.1, 323 aa)
- ArgG, Argininosuccinate synthase (COG0137; EC 6.3.4.5): FH779_RS02665 (WP_180905957.1, 393 aa)
- ArgH, Argininosuccinate lyase (COG0165; EC 4.3.2.1): FH779_RS00600 (WP_180905684.1, 433 aa)
Not found in this genome: ArgJ (COG1364)
